Pathway: Tyrosine metabolism - Burkholderia sola
KEGG pathway bsoa00350
Organism: Burkholderia sola (Prokaryotes > Bacteria > Betaproteobacteria > Burkholderia)
Projected from a reference pathway through KEGG orthologs, so not all of it need apply to this organism.
Only part of this genome's gene assignments is listed here.
Class: Metabolism > Amino acid metabolism

[Tyrosine degradation, tyrosine => homogentisate (module M00044, partly present)]
(1) L-Tyrosine <=> 3-(4-Hydroxyphenyl)pyruvate. L-Tyrosine + 2-Oxoglutarate <=> 3-(4-Hydroxyphenyl)pyruvate + L-Glutamate (R00734, EC 2.6.1.9). Catalysed by histidinol-phosphate aminotransferase: hisC (ACVQKU_02000), hisC (ACVQKU_14645).
(2) 3-(4-Hydroxyphenyl)pyruvate => Homogentisate. Reaction R02521.
(3) Homogentisate => 4-Maleylacetoacetate. Homogentisate + Oxygen <=> 4-Maleylacetoacetate (R02519, EC 1.13.11.5). Catalysed by homogentisate 1,2-dioxygenase: hmgA (ACVQKU_03930).
(4) 4-Maleylacetoacetate <=> 4-Fumarylacetoacetate (R03181, EC 5.2.1.2). Catalysed by maleylacetoacetate isomerase: maiA (ACVQKU_14670).
(5) 4-Fumarylacetoacetate => Acetoacetate + Fumarate. Acetoacetate + Fumarate <=> 4-Fumarylacetoacetate + H2O (R01364, EC 3.7.1.2). Catalysed by fumarylacetoacetase: fahA (ACVQKU_03935).

[Further reactions]
- 4-Hydroxyphenylacetate => 3,4-Dihydroxyphenylacetate. 4-Hydroxyphenylacetate + Oxygen + NADH + H+ <=> 3,4-Dihydroxyphenylacetate + NAD+ + H2O (R02698, EC 1.14.14.9). Catalysed by flavin reductase (NADH): hpaC (ACVQKU_16845).
- 2-Hydroxyhepta-2,4-dienedioate => 2,4-Dihydroxyhept-2-enedioate. 2-Hydroxyhepta-2,4-dienedioate + H2O <=> 2,4-Dihydroxyhept-2-enedioate (R06897, EC 4.2.1.-). Catalysed by 2-oxo-hept-3-ene-1,7-dioate hydratase: hpaH (ACVQKU_26520).
- 2,4-Dihydroxyhept-2-enedioate => Succinate semialdehyde. Succinate semialdehyde + Pyruvate <=> 2,4-Dihydroxyhept-2-enedioate (R01647, EC 4.1.2.52). Catalysed by 4-hydroxy-2-oxoheptanedioate aldolase: hpaI (ACVQKU_26515).
- 2-Oxohept-3-enedioate => 2,4-Dihydroxyhept-2-enedioate. 2-Oxohept-3-enedioate + H2O <=> 2,4-Dihydroxyhept-2-enedioate (R04132, EC 4.2.1.-). Catalysed by 2-oxo-hept-3-ene-1,7-dioate hydratase: hpaH.
- 3-Hydroxyphenylacetate => 3,4-Dihydroxyphenylacetate. 3-Hydroxyphenylacetate + Oxygen + NADH + H+ <=> 3,4-Dihydroxyphenylacetate + NAD+ + H2O (R03299, EC 1.14.14.9). Catalysed by flavin reductase (NADH): hpaC.
